MapMan bin: Chromatin organisation > post-translational histone modification > histone lysine methylation > JmjC group histone demethylase activities > histone demethylase (PKDM8)
Species: Aegilops tauschii
Database: MapMan bin assignment (PLAZA 5.0)
Identifier: 12.3.3.8.5
Parent bin: Chromatin organisation > post-translational histone modification > histone lysine methylation > JmjC group histone demethylase activities

Genes assigned to this bin (1):
- AET6Gv20679500
